L-phenylalanine degradation in Cupriavidus gilardii J11

Class: Amino-acid degradation. Proteins placed by automatic annotation (unreviewed entries).

Sub-pathway: acetoacetate and fumarate from L-phenylalanine
Step 1 of 6: phenylalanine 4-monooxygenase (EC 1.14.16.1). Genes: L602_001400000070 (A0A562BSE3)
  (6R)-L-erythro-5,6,7,8-tetrahydrobiopterin + L-phenylalanine + O2 = (4aS,6R)-4a-hydroxy-L-erythro-5,6,7,8-tetrahydrobiopterin + L-tyrosine [RHEA:20273]
Step 4 of 6: homogentisate 1,2-dioxygenase (EC 1.13.11.5). Genes: hmgA (L602_002200000340, A0A562BM23)
  homogentisate + O2 = 4-maleylacetoacetate + H(+) [RHEA:15449]

Not placed at a step:
Other members. Genes: L602_002200000330 (A0A562BL57)
